Organism: Asparagus officinalis

Inferred computationally, by protein orthology, from the curated rice pathway; names of forms and residue numbers follow that pathway's proteins.

Steps (the source gives no order):

Step 1. Expression of IAA6
Outputs: Homologues of OsIAA7 - Auxin-responsive Aux/IAA gene family member (LOC_OS02G13520)
Compartment: nucleoplasm
Where:
  Homologues of OsIAA7 - Auxin-responsive Aux/IAA gene family member (LOC_OS02G13520) = any of LOC109847029, A4U43_C05F26870

Step 2. Expression of FSM
Outputs: LOC109837573
Compartment: nucleoplasm

Participating genes (3): A4U43_C05F26870, LOC109837573, LOC109847029

These steps make up the pathway: Crown root development
Plant Reactome R-AOF-9030680

Parent pathway: Root structure development